Organism: Oryza sativa ssp. japonica
Source: MapMan bin assignment (PLAZA 5.0)

Preprophase microtubule organization (19):
KIN14H, LOC4327486, LOC4328734, LOC4329290, LOC4329991, LOC4331138, LOC4331747, LOC4333124, LOC4334494, LOC4336347, LOC4337821, LOC4341364, LOC4342193, LOC4342218, LOC4343837, LOC4346507, LOC4348601, LOC4349533, LOC4351242

Formation (18):
LOC4334472, LOC4339566, LOC4327302, LOC4337610, LOC4331733, LOC4324146, LOC4339549, LOC4346842, LOC107276918, LOC4347929, LOC4349436, LOC4340037, LOC4352920, LOC4342638, LOC4333899, LOC4331447, LOC4340001, LOC4342836

Phragmoplast microtubule organization (11):
- LOC4324106 (65-kDa microtubule-associated protein 3)
- LOC4326239 (serine/threonine-protein kinase RUNKEL)
- LOC4330548 (65-kDa microtubule-associated protein 1)
- LOC4331094 (kinesin-like protein KIN-10A)
- LOC4337174 (microtubule-associated protein RP/EB family member 1A)
- LOC4339545 (65-kDa microtubule-associated protein 3)
- LOC4340849 (65-kDa microtubule-associated protein 1)
- LOC4341510 (65-kDa microtubule-associated protein 1)
- LOC4349023 (microtubule-associated protein RP/EB family member 1C)
- LOC4352122 (serine/threonine-protein kinase TIO)
- LOC4352674 (kinesin-like protein KIN-12F)

Phragmoplast disassembly (12):
- LOC4348995 (katanin p80 WD40 repeat-containing subunit B1 homolog KTN80.4)
- LOC4332475 (mitogen-activated protein kinase 5-like)
- LOC4344698 (mitogen-activated protein kinase 2)
- LOC4345595 (mitogen-activated protein kinase kinase kinase NPK1)
- LOC4324404 (katanin p60 ATPase-containing subunit A1)
- LOC4340170 (mitogen-activated protein kinase 1-like)
- LOC4349225 (mitogen-activated protein kinase 6-like)
- LOC4324023 (mitogen-activated protein kinase kinase 1-like)
- LOC4323990 (kinesin-like protein KIN-7A)
- LOC4327835 (katanin p80 WD40 repeat-containing subunit B1 homolog KTN80.4)
- LOC4340126 (mitogen-activated protein kinase kinase SIPKK)
- OsKTN80b

Endoplasmic reticulum (ER) reorganisation (25):
- LOC107275744 (uncharacterized protein At4g15545)
- LOC107275908 (reticulon-like protein B9)
- LOC4325472 (reticulon-like protein B9)
- LOC4326314 (protein ROOT HAIR DEFECTIVE 3-like)
- LOC4326742 (reticulon-like protein B1)
- LOC4327874 (reticulon-like protein B1)
- LOC4328956 (reticulon-like protein B2)
- LOC4330055 (uncharacterized protein At2g24330)
- LOC4332765 (reticulon-like protein B16)
- LOC4333628 (uncharacterized protein At4g15545)
- LOC4334319 (reticulon-like protein B8)
- LOC4335583 (reticulon-like protein B12)
- LOC4336994 (uncharacterized protein At4g15545)
- LOC4337349 (reticulon-like protein B11)
- LOC4337370 (uncharacterized protein At2g24330)
- LOC4338381 (reticulon-like protein B1)
- LOC4338755 (uncharacterized protein At4g15545)
- LOC4339382 (reticulon-like protein B1)
- LOC4341121 (reticulon-like protein B2)
- LOC4342374 (reticulon-like protein B8)
- LOC4350788 (protein ROOT HAIR DEFECTIVE 3 homolog 2-like)
- LOC4352733 (protein ROOT HAIR DEFECTIVE 3 homolog 1-like)
- LOC9271780 (reticulon-like protein B12)
- LOC9272248 (reticulon-like protein B9)
- Os02g0830300

MapMan bin: Cell cycle organisation > cytokinesis
Identifier: 13.4
Parent bin: Cell cycle organisation
Child terms with annotated genes: Cell cycle organisation > cytokinesis > preprophase microtubule organization (19); Cell cycle organisation > cytokinesis > cell-plate formation (18); Cell cycle organisation > cytokinesis > phragmoplast microtubule organization (11); Cell cycle organisation > cytokinesis > phragmoplast disassembly (12); Cell cycle organisation > cytokinesis > endoplasmic reticulum (ER) reorganisation (25)
